# Protein processing in endoplasmic reticulum - Hylobates moloch (silvery gibbon)
KEGG pathway hmh04141
Organism: Hylobates moloch (silvery gibbon) (Eukaryotes > Animals > Mammals > Primates)
Projected from a reference pathway through KEGG orthologs, so not all of it need apply to this organism.
Class: Genetic Information Processing > Folding, sorting and degradation

The endoplasmic reticulum (ER) is a subcellular organelle where proteins are folded with the help of lumenal chaperones. Newly synthesized peptides enter the ER via the sec61 pore and are glycosylated. Correctly folded proteins are packaged into transport vesicles that shuttle them to the Golgi complex. Misfolded proteins are retained within the ER lumen in complex with molecular chaperones. Proteins that are terminally misfolded bind to BiP and are directed toward degradation through the proteasome in a process called ER-associated degradation (ERAD). Accumulation of misfolded proteins in the ER causes ER stress and activates a signaling pathway called the unfolded protein response (UPR). In certain severe situations, however, the protective mechanisms activated by the UPR are not sufficient to restore normal ER function and cells die by apoptosis.

[Interactions and regulation (reference wiring, genes placed by orthology)]
SEC13/SEC31A/SEC31B binds SEC23A group (SEC23A, SEC23B, SEC24C, SEC24B, SEC24D, SEC24A) and SAR1A/SAR1B.
PREB activates SAR1A/SAR1B.
ERO1A/ERO1B activates P4HB group (P4HB, PDIA4, PDIA6, ERP29, TXNDC5, 116461044 [ERP29]).
BCAP31/BCAP29 binds the complex of SSR1 group (SSR1, SSR2, SSR4, 116463593 [SSR3], 116463611 [SSR3]) + SEC61A1 group (SEC61A1, SEC61A2, SEC61B, 116477218 [SEC61B], 116463773 [SEC61G], 116463806 [SEC61G], 116812663 [SEC61G]).
SVIP inhibits UBXN4 group (UBXN4, UBXN1, UBXN2A, UBXN6, UBXN8, NSFL1C) and NPLOC4.
SVIP binds VCP.
UBXN4 group binds VCP.
NPLOC4 binds VCP and UFD1.
EIF2AK3 phosphorylates EIF2S1.
EIF2AK3 activates NFE2L2.
EIF2S1 activates ATF4/116810327 [ATF4].
ATF4/116810327 [ATF4] activates DDIT3 and PPP1R15A.
PPP1R15A inhibits EIF2S1 by dephosphorylation.
DDIT3 inhibits BCL2.
NFE2L2 activates DDIT3.
WFS1 inhibits ATF6/116460313 [ATF6B].
ATF6/116460313 [ATF6B] activates DDIT3.
ERN1 activates TRAF2 and XBP1.
TRAF2 activates MAP3K5.
MAP3K5 activates MAP2K7.
MAP2K7 activates MAPK8/MAPK10/MAPK9.
XBP1 activates DDIT3.
BCL2 inhibits BAX/BAK1/116813623 [BAK].
BAX/BAK1/116813623 [BAK] activates CAPN1/CAPN2.
CAPN1/CAPN2 activates 116476195 [CASP12].

[Genes]
ERO1A (116456342): ERO1-like protein alpha [K10950; EC 1.8.4.-]
SEC23A (116456365): protein transport protein Sec23A [K14006]
WFS1 (116456979): wolframin [K14020]
MARCHF6 (116457073): E3 ubiquitin-protein ligase MARCHF6 [K10661; EC 2.3.2.27]
EDEM3 (116457395): ER degradation-enhancing alpha-mannosidase-like protein 3 isoform X3 [K10086]
YOD1 (116457719): ubiquitin thioesterase OTU1 isoform X1 [K13719; EC 3.1.2.-]
CAPN2 (116457885): calpain-2 catalytic subunit [K03853; EC 3.4.22.53]
ERO1B (116458116): ERO1-like protein beta isoform X1 [K10976; EC 1.8.4.-]
UBE2D1 (116458156): ubiquitin-conjugating enzyme E2 D1 isoform X1 [K06689; EC 2.3.2.23]
PLAA (116458537): phospholipase A-2-activating protein [K14018]
RBX1 (116458544): E3 ubiquitin-protein ligase RBX1 [K03868; EC 2.3.2.32]
UBE2G1 (116458580): ubiquitin-conjugating enzyme E2 G1 [K10575; EC 2.3.2.23]
ATF4 (116458613): cyclic AMP-dependent transcription factor ATF-4 [K04374]
ERN1 (116458727): serine/threonine-protein kinase/endoribonuclease IRE1 isoform X1 [K08852; EC 2.7.11.1, 3.1.26.-]
BAG1 (116458781): BAG family molecular chaperone regulator 1 isoform X2 [K09555]
RNF185 (116458825): E3 ubiquitin-protein ligase RNF185 [K10666; EC 2.3.2.27]
SAR1A (116458947): GTP-binding protein SAR1a [K07953; EC 3.6.5.-]
DERL3 (116459163): derlin-3 isoform X1 [K13989]
DNAJB12 (116459250): dnaJ homolog subfamily B member 12 isoform X1 [K09518]
UFD1 (116459305): ubiquitin recognition factor in ER-associated degradation protein 1 isoform X1 [K14016]
DNAJA1 (116459308): dnaJ homolog subfamily A member 1 [K09502]
XBP1 (116459428): LOW QUALITY PROTEIN: X-box-binding protein 1 [K09027]
DERL2 (116459492): derlin-2 isoform X1 [K13989]
SEC24C (116459554): protein transport protein Sec24C isoform X1 [K14007]
BAK1 (116459971): bcl-2 homologous antagonist/killer isoform X1 [K14021]
BAG2 (116460140): BAG family molecular chaperone regulator 2 isoform X2 [K09556]
SSR1 (116460152): translocon-associated protein subunit alpha isoform X1 [K13249]
TXNDC5 (116460203): thioredoxin domain-containing protein 5 [K13984; EC 5.3.4.1]
HSP90AB1 (116460213): heat shock protein HSP 90-beta [K04079]
HSPA1B (116460285): heat shock 70 kDa protein 1B [K03283]
HSPA1A (116460286): heat shock 70 kDa protein 1A [K03283]
HSPA1L (116460287): heat shock 70 kDa protein 1-like [K03283]
116460313: cyclic AMP-dependent transcription factor ATF-6 beta [K09049]
RNF5 (116460320): E3 ubiquitin-protein ligase RNF5 [K10666; EC 2.3.2.27]
MAPK8 (116460769): mitogen-activated protein kinase 8 isoform X1 [K04440; EC 2.7.11.24]
DNAJC5 (116460789): dnaJ homolog subfamily C member 5 isoform X1 [K09525]
SEC23B (116460863): protein transport protein Sec23B [K14006]
NSFL1C (116460872): NSFL1 cofactor p47 [K14012]
EDEM2 (116460948): ER degradation-enhancing alpha-mannosidase-like protein 2 isoform X1 [K10085]
116461044: endoplasmic reticulum resident protein 29-like isoform X1 [K09586]
116461188: ubiquitin-conjugating enzyme E2 D3-like [K06689; EC 2.3.2.23]
RRBP1 (116461274): LOW QUALITY PROTEIN: ribosome-binding protein 1 [K14000]
RPN2 (116461368): dolichyl-diphosphooligosaccharide--protein glycosyltransferase subunit 2 isoform X1 [K12667]
SEL1L2 (116461522): protein sel-1 homolog 2 isoform X6 [K14026]
UBXN8 (116461926): UBX domain-containing protein 8 isoform X1 [K24351]
SEC24B (116462601): protein transport protein Sec24B isoform X1 [K14007]
STUB1 (116462672): E3 ubiquitin-protein ligase CHIP [K09561; EC 2.3.2.27]
UGGT1 (116462871): UDP-glucose:glycoprotein glucosyltransferase 1 isoform X1 [K11718; EC 2.4.1.-]
UBXN4 (116462923): UBX domain-containing protein 4 [K24348]
MAPK10 (116463128): mitogen-activated protein kinase 10 isoform X1 [K04440; EC 2.7.11.24]
TRAM1L1 (116463294): translocating chain-associated membrane protein 1-like 1 [K14010]
SEC24D (116463347): protein transport protein Sec24D isoform X3 [K14007]
116463466: dnaJ homolog subfamily A member 1-like [K09502]
116463593: translocon-associated protein subunit gamma isoform X1 [K13251]
116463611: translocon-associated protein subunit gamma isoform X1 [K13251]
HSPA4L (116463739): heat shock 70 kDa protein 4L isoform X1 [K09485]
116463773: protein transport protein Sec61 subunit gamma [K07342]
116463806: protein transport protein Sec61 subunit gamma [K07342]
116464358: protein disulfide-isomerase A3 [K08056; EC 5.3.4.1]
116464361: protein disulfide-isomerase A3 [K08056; EC 5.3.4.1]
SEC31A (116466011): protein transport protein Sec31A isoform X1 [K14005]
EDEM1 (116466688): ER degradation-enhancing alpha-mannosidase-like protein 1 isoform X1 [K10084]
SEC13 (116466734): protein SEC13 homolog isoform X2 [K14004]
RPN1 (116466800): dolichyl-diphosphooligosaccharide--protein glycosyltransferase subunit 1 [K12666]
SEC61A1 (116466807): protein transport protein Sec61 subunit alpha [K10956]
HSPH1 (116467101): heat shock protein 105 kDa isoform X2 [K09485]
DNAJC3 (116467390): dnaJ homolog subfamily C member 3 isoform X1 [K09523]
UGGT2 (116467391): UDP-glucose:glycoprotein glucosyltransferase 2 isoform X5 [K11718; EC 2.4.1.-]
GANAB (116467882): neutral alpha-glucosidase AB [K05546; EC 3.2.1.207]
BCL2 (116468493): apoptosis regulator Bcl-2 [K02161]
LMAN1 (116468509): protein ERGIC-53 [K10080]
TMEM258 (116468866): transmembrane protein 258 [K26502]
UBXN1 (116468895): UBX domain-containing protein 1 isoform X1 [K24348]
SYVN1 (116468985): E3 ubiquitin-protein ligase synoviolin isoform X3 [K10601; EC 2.3.2.27]
CAPN1 (116468992): calpain-1 catalytic subunit [K01367; EC 3.4.22.52]
UBQLN4 (116469295): ubiquilin-4 isoform X1 [K04523]
SSR2 (116469296): translocon-associated protein subunit beta [K13250]
KRTCAP2 (116469331): keratinocyte-associated protein 2 [K28202]
116469510: ubiquitin-conjugating enzyme E2 D4-like [K06689; EC 2.3.2.23]
MAN1A2 (116469545): mannosyl-oligosaccharide 1,2-alpha-mannosidase IB isoform X1 [K01230; EC 3.2.1.113]
UBE2J1 (116469713): ubiquitin-conjugating enzyme E2 J1 isoform X2 [K10578; EC 2.3.2.23]
116469780: heat shock protein 90kDa beta [K09487]
SEC63 (116470584): translocation protein SEC63 homolog [K09540]
MBTPS1 (116470760): membrane-bound transcription factor site-1 protease [K08653; EC 3.4.21.112]
116470866: LOW QUALITY PROTEIN: cullin-1 [K03347]
DNAJA2 (116471221): dnaJ homolog subfamily A member 2 [K09503]
AMFR (116471266): E3 ubiquitin-protein ligase AMFR isoform X1 [K10636; EC 2.3.2.36]
HERPUD1 (116471287): homocysteine-responsive endoplasmic reticulum-resident ubiquitin-like domain member 1 protein isoform X1 [K14027]
MAN1A1 (116471498): mannosyl-oligosaccharide 1,2-alpha-mannosidase IA [K01230; EC 3.2.1.113]
SKP1 (116471506): S-phase kinase-associated protein 1 [K03094]
SAR1B (116471515): GTP-binding protein SAR1b [K07953; EC 3.6.5.-]
SEC24A (116471516): protein transport protein Sec24A isoform X1 [K14007]
SIL1 (116471563): nucleotide exchange factor SIL1 [K14001]
UBE2D2 (116471577): ubiquitin-conjugating enzyme E2 D2 isoform X1 [K06689; EC 2.3.2.23]
LMAN2 (116471896): vesicular integral-membrane protein VIP36 isoform X2 [K10082]
CANX (116471943): calnexin isoform X1 [K08054]
MAPK9 (116471970): mitogen-activated protein kinase 9 isoform X1 [K04440; EC 2.7.11.24]
116472739: S-phase kinase-associated protein 1-like [K03094]
MAP3K5 (116472781): mitogen-activated protein kinase kinase kinase 5 isoform X1 [K04426; EC 2.7.11.25]
116472938: magnesium transporter protein 1-like isoform X1 [K19478]
ATF6 (116473320): cyclic AMP-dependent transcription factor ATF-6 alpha isoform X1 [K09054]
HSPA6 (116473328): heat shock 70 kDa protein 6 [K03283]
SEC61A2 (116473422): protein transport protein Sec61 subunit alpha isoform X1 [K10956]
116473502: oligosaccharyltransferase complex subunit OSTC [K26501]
PRKN (116473652): E3 ubiquitin-protein ligase parkin isoform X1 [K04556; EC 2.3.2.31]
STT3B (116473709): dolichyl-diphosphooligosaccharide--protein glycosyltransferase subunit STT3B [K07151; EC 2.4.99.18]
NGLY1 (116473729): peptide-N(4)-(N-acetyl-beta- glucosaminyl)asparagine amidase isoform X1 [K01456; EC 3.5.1.52]
TUSC3 (116473788): tumor suppressor candidate 3 isoform X1 [K19478]
VCP (116475049): transitional endoplasmic reticulum ATPase isoform X1 [K13525]
UBQLN1 (116475191): ubiquilin-1 isoform X1 [K04523]
SEC61B (116475325): protein transport protein Sec61 subunit beta [K09481]
RAD23B (116475512): UV excision repair protein RAD23 homolog B [K10839]
HSPA5 (116475661): endoplasmic reticulum chaperone BiP [K09490; EC 5.6.1.10]
TRAF2 (116475877): TNF receptor-associated factor 2 isoform X3 [K03173; EC 2.3.2.27]
MAN1B1 (116475908): endoplasmic reticulum mannosyl-oligosaccharide 1,2-alpha-mannosidase isoform X1 [K23741; EC 3.2.1.209]
116476195: caspase 12 [K04741; EC 3.4.22.-]
SVIP (116476422): small VCP/p97-interacting protein [K14014]
CRYAB (116476931): alpha-crystallin B chain isoform X1 [K09542]
HYOU1 (116477036): hypoxia up-regulated protein 1 isoform X1 [K09486]
HSPA8 (116477090): heat shock cognate 71 kDa protein [K03283]
STT3A (116477130): dolichyl-diphosphooligosaccharide--protein glycosyltransferase subunit STT3A isoform X1 [K07151; EC 2.4.99.18]
116477218: protein transport protein Sec61 subunit beta-like [K09481]
UBQLN3 (116477340): ubiquilin-3 [K04523]
ERP29 (116477904): endoplasmic reticulum resident protein 29 isoform X1 [K09586]
DNAJC1 (116477951): dnaJ homolog subfamily C member 1 isoform X1 [K09521]
CKAP4 (116478005): cytoskeleton-associated protein 4 [K13999]
HSP90B1 (116478026): endoplasmin [K09487]
BAX (116478225): apoptosis regulator BAX isoform X3 [K02159]
PPP1R15A (116478229): protein phosphatase 1 regulatory subunit 15A isoform X1 [K14019]
MAP2K7 (116478375): dual specificity mitogen-activated protein kinase kinase 7 isoform X1 [K04431; EC 2.7.12.2]
PRKCSH (116478483): glucosidase 2 subunit beta isoform X1 [K08288]
CALR (116478555): calreticulin [K08057]
RAD23A (116478556): UV excision repair protein RAD23 homolog A isoform X1 [K10839]
DNAJB1 (116478599): dnaJ homolog subfamily B member 1 isoform X1 [K09507]
OSTC (116478937): oligosaccharyltransferase complex subunit OSTC isoform X2 [K26501]
HSPBP1 (116479215): hsp70-binding protein 1 isoform X1 [K09562]
DNAJB11 (116479938): dnaJ homolog subfamily B member 11 [K09517]
PDIA6 (116480230): protein disulfide-isomerase A6 [K09584; EC 5.3.4.1]
UBXN2A (116480390): UBX domain-containing protein 2A [K24349]
PREB (116480465): prolactin regulatory element-binding protein isoform X1 [K14003]
DNAJC5G (116480476): dnaJ homolog subfamily C member 5G isoform X1 [K09525]
OS9 (116480852): protein OS-9 isoform X1 [K10088]
DDIT3 (116480869): DNA damage-inducible transcript 3 protein [K04452]
SEC62 (116481228): translocation protein SEC62 [K12275]
LMAN1L (116481903): LOW QUALITY PROTEIN: protein ERGIC-53-like [K10081]
CRYAA (116482217): alpha-crystallin A chain isoform X1 [K09541]
SELENOS (116482248): selenoprotein S [K14025]
UBE2G2 (116482560): ubiquitin-conjugating enzyme E2 G2 isoform X2 [K04555; EC 2.3.2.23]
UBE2D3 (116482930): ubiquitin-conjugating enzyme E2 D3 isoform X2 [K06689; EC 2.3.2.23]
EIF2AK3 (116483180): eukaryotic translation initiation factor 2-alpha kinase 3 [K08860; EC 2.7.11.1]
ERLEC1 (116483203): endoplasmic reticulum lectin 1 isoform X1 [K14008]
NPLOC4 (116483341): nuclear protein localization protein 4 homolog isoform X2 [K14015]
UBXN6 (116483539): UBX domain-containing protein 6 [K14011]
P4HB (116483655): protein disulfide-isomerase [K09580; EC 5.3.4.1]
MOGS (116483877): mannosyl-oligosaccharide glucosidase [K01228; EC 3.2.1.106]
116483880: oligosaccharyltransferase complex subunit OSTC [K26501]
DAD1 (116484563): dolichyl-diphosphooligosaccharide--protein glycosyltransferase subunit DAD1 [K12668]
ATXN3 (116484858): ataxin-3 isoform X2 [K11863; EC 3.4.22.-]
SEL1L (116484941): protein sel-1 homolog 1 isoform X1 [K14026]
SEC31B (116485019): protein transport protein Sec31B isoform X1 [K14005]
EIF2S1 (116485158): eukaryotic translation initiation factor 2 subunit 1 [K03237]
HSP90AA1 (116485178): heat shock protein HSP 90-alpha isoform X1 [K04079]
DNAJB2 (116810265): dnaJ homolog subfamily B member 2 isoform X2 [K09508]
116810327: cyclic AMP-dependent transcription factor ATF-4 [K04374]
DNAJC10 (116810578): dnaJ homolog subfamily C member 10 isoform X1 [K09530; EC 1.8.4.-]
NFE2L2 (116810621): nuclear factor erythroid 2-related factor 2 isoform X1 [K05638]
ATXN3L (116811002): ataxin-3-like protein [K11863; EC 3.4.22.-]
116811118: DnaJ homolog subfamily B member 1 [K09507]
MBTPS2 (116811568): membrane-bound transcription factor site-2 protease [K07765; EC 3.4.24.85]
UBQLN2 (116811725): ubiquilin-2 [K04523]
116811794: ubiquitin-conjugating enzyme E2 D2-like [K06689; EC 2.3.2.23]
MAGT1 (116811824): magnesium transporter protein 1 [K19478]
SSR4 (116812181): translocon-associated protein subunit delta isoform X1 [K04571]
BCAP31 (116812186): B-cell receptor-associated protein 31 [K14009]
UBE2D4 (116812503): ubiquitin-conjugating enzyme E2 D4 isoform X3 [K06689; EC 2.3.2.23]
116812663: protein transport protein Sec61 subunit gamma-like [K07342]
UBE2J2 (116812769): ubiquitin-conjugating enzyme E2 J2 isoform X1 [K04554; EC 2.3.2.23]
UBE4B (116812897): ubiquitin conjugation factor E4 B isoform X1 [K10597; EC 2.3.2.27]
FBXO2 (116812925): F-box only protein 2 isoform X1 [K10099]
FBXO6 (116812927): F-box only protein 6 [K10100]
DDOST (116813031): dolichyl-diphosphooligosaccharide--protein glycosyltransferase 48 kDa subunit [K12670]
MAN1C1 (116813096): mannosyl-oligosaccharide 1,2-alpha-mannosidase IC [K01230; EC 3.2.1.113]
116813136: oligosaccharyltransferase complex subunit OSTC [K26501]
TRAM1 (116813202): translocating chain-associated membrane protein 1 isoform X1 [K14010]
DNAJC5B (116813238): dnaJ homolog subfamily C member 5B [K09525]
DERL1 (116813560): derlin-1 [K11519]
116813623: LOW QUALITY PROTEIN: bcl-2 homologous antagonist/killer-like [K14021]
BCAP29 (116814229): B-cell receptor-associated protein 29 isoform X1 [K28771]
116814334: DnaJ homolog subfamily B member 1 [K09507]
CUL1 (116814485): cullin-1 [K03347]
PDIA4 (116814487): protein disulfide-isomerase A4 isoform X1 [K09582; EC 5.3.4.1]

[Compounds on the reference map, across all species]
Calcium cation; (Glc)3 (GlcNAc)2 (Man)9 (Asn)1; (Glc)1 (GlcNAc)2 (Man)9 (Asn)1; (GlcNAc)2 (Man)9 (Asn)1; (GlcNAc)2 (Man)5 (Asn)1; (GlcNAc)2 (Man)8 (Asn)1

[Related pathways]
N-Glycan biosynthesis; Proteasome; Protein export; Apoptosis; Type II diabetes mellitus; Alzheimer disease; Parkinson disease; Prion disease
